Organism: Aegilops tauschii
Source: MapMan bin assignment (PLAZA 5.0)

Genes assigned to this bin (3):
- AET1Gv20990700
- AET3Gv20040000
- AET5Gv21161300

MapMan bin: Protein translocation > peroxisome > importomer translocation system > cargo-receptor docking complex > component Pex14
Identifier: 23.4.1.2.2
Parent bin: Protein translocation > peroxisome > importomer translocation system > cargo-receptor docking complex
